L-tryptophan biosynthesis in Haloplanus aerogenes

Class: Amino-acid biosynthesis. Proteins placed by automatic annotation (unreviewed entries).

Sub-pathway: L-tryptophan from chorismate
Step 1 of 5: anthranilate synthase (EC 4.1.3.27). Genes: trpE (DU502_13045, A0A3G8QUY6), pabB (DU502_15120, A0A3G8R0U5)
  chorismate + L-glutamine = anthranilate + pyruvate + L-glutamate + H(+) [RHEA:21732]
Step 2 of 5: anthranilate phosphoribosyltransferase (EC 2.4.2.18). Genes: trpD (DU502_13035, A0A3G8QXC7)
  N-(5-phospho-beta-D-ribosyl)anthranilate + diphosphate = 5-phospho-alpha-D-ribose 1-diphosphate + anthranilate [RHEA:11768]
Step 3 of 5: phosphoribosylanthranilate isomerase (EC 5.3.1.24). Genes: trpF (DU502_13040, A0A3M0DAM2)
  N-(5-phospho-beta-D-ribosyl)anthranilate = 1-(2-carboxyphenylamino)-1-deoxy-D-ribulose 5-phosphate [RHEA:21540]
Step 4 of 5: indole-3-glycerol-phosphate synthase (EC 4.1.1.48). Genes: trpC (DU502_05950, A0A3G8QXM3)
  1-(2-carboxyphenylamino)-1-deoxy-D-ribulose 5-phosphate + H(+) = (1S,2R)-1-C-(indol-3-yl)glycerol 3-phosphate + CO2 + H2O [RHEA:23476]
Step 5 of 5: tryptophan synthase (EC 4.2.1.20). Genes: trpB (DU502_05955, A0A3G8QT91), trpA (DU502_05960, A0A3G8QU10), trpB (DU502_09335, A0A3G8QVU5)
  (1S,2R)-1-C-(indol-3-yl)glycerol 3-phosphate + L-serine = D-glyceraldehyde 3-phosphate + L-tryptophan + H2O [RHEA:10532]

Not placed at a step:
Member: isochorismate synthase (EC 5.4.4.2). Genes: DU502_09960 (A0A3G8QW50)
  chorismate = isochorismate [RHEA:18985]
